Path2Models BMID000000141771: N-Glycan biosynthesis
Organism: Ashbya gossypii (strain ATCC 10895 / CBS 109.51 / FGSC 9923 / NRRL Y-1056)
25 reactions and 30 genes.
The model assigns no subsystems; reactions are grouped by the KEGG pathway of their KEGG reaction, so a group may be only a fragment of its pathway. Arrows are two-way because the pipeline did not curate directions.

reaction | equation | compartment | EC | gene rule | PMID
MNXR35549_i: Dolichyl-diphosphate phosphohydrolase | H2O + Dolichyl diphosphate <=> 2 H(+) + Dolichyl phosphate + phosphate | intracellular | 3.6.1.43 | CAX4 | -
MNXR59218_i: GDPmannose:dolichyl-phosphate O-beta-D-mannosyltransferase | H(+) + GDP-alpha-D-mannose + Dolichyl phosphate <=> Dolichyl phosphate D-mannose + GDP(2-) | intracellular | 2.4.1.83 | AGOS_ACR063WA or DPM1 | -
MNXR36298_i | Dolichyl phosphate + MNXM9273 <=> Dolichyl phosphate D-mannose + MNXM9265 | intracellular | 2.4.1.260 | ALG12 | -
MNXR36297_i: R06259_c | Dolichyl phosphate + MNXM9265 <=> Dolichyl phosphate D-mannose + MNXM9262 | intracellular | 2.4.1.259 | ALG9 | -
MNXR36296_i: R06258_c | Dolichyl phosphate + MNXM9262 <=> Dolichyl phosphate D-mannose + (alpha-D-Mannosyl)4-beta-D-mannosyl-diacetylchitobiosyldiphosphodolichol | intracellular | 2.4.1.258 | ALG3 | -
MNXR36299_i: R06261_c | Dolichyl phosphate D-mannose + MNXM9273 <=> (alpha-D-Mannosyl)8-beta-D-mannosyl-diacetylchitobiosyldiphosphodolichol + Dolichyl phosphate | intracellular | 2.4.1.261 | ALG9 | -
MNXR36300_i: R06262_c | Dolichyl phosphate + MNXM9336 <=> (alpha-D-Mannosyl)8-beta-D-mannosyl-diacetylchitobiosyldiphosphodolichol + Dolichyl beta-D-glucosyl phosphate | intracellular | 2.4.1.267 | ALG6 | -
MNXR59215_i: UDPglucose:dolichyl-phosphate beta-D-glucosyltransferase | UDP + Dolichyl beta-D-glucosyl phosphate <=> UDP-D-glucose(2-) + Dolichyl phosphate | intracellular | 2.4.1.117 | ALG5 | -
MNXR35552_i: UDP-N-acetyl-D-glucosamine:dolichyl-phosphate N-acetyl-D-glucosamine phosphotransferase | UDP-N-acetyl-alpha-D-glucosamine(2-) + Dolichyl phosphate <=> UMP(2-) + N-Acetyl-D-glucosaminyldiphosphodolichol | intracellular | 2.7.8.15 | ALG7 | -
MNXR59657_i: UDP-N-acetyl-D-glucosamine:N-acetyl-D-glucosaminyl diphosphodolichol N-acetyl-D-glucosaminyltransferase | H(+) + UDP + N,N'-Diacetylchitobiosyldiphosphodolichol <=> UDP-N-acetyl-alpha-D-glucosamine(2-) + N-Acetyl-D-glucosaminyldiphosphodolichol | intracellular | 2.4.1.141 | ALG14 or ALG13 | -
MNXR59219_i: CTP:dolichol O-phosphotransferase | 2 H(+) + CDP + Dolichyl phosphate <=> CTP(3-) + Dolichol | intracellular | 2.7.1.108 | SEC59 | -
MNXR59214_i: dolichyl-phosphate phosphohydrolase | H2O + Dolichyl phosphate <=> phosphate + Dolichol | intracellular | 3.1.3.51 | SEC59 | -
MNXR36302_i: R06264_c | Dolichyl phosphate + MNXM9308 <=> Dolichyl beta-D-glucosyl phosphate + MNXM9258 | intracellular | 2.4.1.-, 2.4.1.256 | DIE2 | -
MNXR36301_i: R06263_c | Dolichyl phosphate + MNXM9258 <=> Dolichyl beta-D-glucosyl phosphate + MNXM9336 | intracellular | 2.4.1.265 | ALG8 | -
MNXR59216_i: Dolichyl-beta-D-glucosyl-phosphate dolichylphosphohydrolase | H2O + Dolichyl beta-D-glucosyl phosphate <=> H(+) + D-glucopyranose + Dolichyl phosphate | intracellular | 3.1.4.48 | ALG5 | -
MNXR16404_i | H2O + MNXM9298 <=> D-glucopyranose + MNXM9295 | intracellular | 3.2.1.84 | ROT2 | -
MNXR16405_i | H2O + MNXM9295 <=> D-glucopyranose + MNXM6479 | intracellular | 3.2.1.84 | ROT2 | -
MNXR16406_i: R05982_c | 4 H2O + MNXM6479 <=> 4 D-mannopyranose + MNXM9328 | intracellular | 3.2.1.113 | MNL2 or MNS1 | -
MNXR16403_i | H2O + MNXM9288 <=> D-glucopyranose + MNXM9298 | intracellular | 3.2.1.106 | CWH41 | -
MNXR60021_i: glycosyl transferase family 1 protein | GDP-alpha-D-mannose + MNXM9326 <=> GDP(2-) + (alpha-D-Mannosyl)4-beta-D-mannosyl-diacetylchitobiosyldiphosphodolichol | intracellular | 2.4.1.131 | ALG11 | -
MNXR59757_i: GDPmannose:glycolipid 1,3-alpha-D-mannosyltransferase | GDP(2-) + alpha-D-Mannosyl-beta-D-mannosyl-diacetylchitobiosyldiphosphodolichol <=> beta-D-Mannosyldiacetylchitobiosyldiphosphodolichol + GDP-alpha-D-mannose | intracellular | 2.4.1.132 | ALG2 | -
MNXR59659_i: GDPmannose:chitobiosyldiphosphodolichol beta-D-mannosyltransferase | GDP(2-) + beta-D-Mannosyldiacetylchitobiosyldiphosphodolichol <=> N,N'-Diacetylchitobiosyldiphosphodolichol + GDP-alpha-D-mannose | intracellular | 2.4.1.142 | ALG1 | -
MNXR60020_i: GDP-mannose:glycolipid 1,2-alpha-D-mannosyltransferase | GDP-alpha-D-mannose + MNXM9296 <=> GDP(2-) + MNXM9326 | intracellular | 2.4.1.131 | ALG11 | -
MNXR60052_i: GDP-D-mannose:D-Man-alpha-(1->3)-D-Man-beta-(1->4)-D-GlcNAc-beta-(1->4)-D-GlcNAc-diphosphodolichol alpha-6-mannosyltransferase | GDP(2-) + MNXM9296 <=> alpha-D-Mannosyl-beta-D-mannosyl-diacetylchitobiosyldiphosphodolichol + GDP-alpha-D-mannose | intracellular | 2.4.1.257 | ALG2 | -
MNXR36248_i: R05976_c | Dolichyl diphosphate + MNXM9288 <=> Protein asparagine + MNXM9308 | intracellular | 2.4.99.18 | STT3 or OST4 or OST1 or WBP1 or OST2 or SWP1 or OST6 or OST3 or OST5 | -